# Oxidative phosphorylation - Mucilaginibacter saanensis
KEGG pathway msae00190
Organism: Mucilaginibacter saanensis (Prokaryotes > Bacteria > Bacteroidota > Mucilaginibacter)
Projected from a reference pathway through KEGG orthologs, so not all of it need apply to this organism.
Only part of this genome's gene assignments is listed here.
Class: Metabolism > Energy metabolism

Reactions:
Ubiquinone + NADH + H+ => Ubiquinol + NAD+. Ubiquinone + NADH + H+ + 4 H+ <=> Ubiquinol + NAD+ + 4 H+ (R11945, EC 7.1.1.2). Catalysed by NADH-quinone oxidoreductase subunit F: nuoF (HDF21_11570); NADH-quinone oxidoreductase subunit H: nuoH (HDF21_11580).

Other genes on the map:
atpA (HDF21_05570): F-type H+/Na+-transporting ATPase subunit alpha [K02111; EC 7.1.2.2, 7.2.2.1]
atpD (HDF21_04415): F-type H+/Na+-transporting ATPase subunit beta [K02112; EC 7.1.2.2, 7.2.2.1]
